# Protein homeostasis > ubiquitin-proteasome system > ubiquitin-fold protein conjugation > ubiquitin conjugation (ubiquitylation) > ubiquitin-fold protein (UBQ)

Organism: Ceratophyllum demersum
Source: MapMan bin assignment (PLAZA 5.0)

Genes assigned to this bin (5):
CDE01G0073, CDE02G4315, CDE04G1141, CDE09G0382, CDE12G0931

Identifier: 19.2.2.1.1
Parent bin: Protein homeostasis > ubiquitin-proteasome system > ubiquitin-fold protein conjugation > ubiquitin conjugation (ubiquitylation)
